Organism: Proteiniclasticum QWL-01, genome GCF_029590275.1 (Clostridia); 11 of 18 orthologous groups of one pathway present.

- Pgi, Glucose-6-phosphate isomerase (COG0166; EC 5.3.1.9): P6M73_RS12650 (WP_277853394.1, 447 aa)
  alpha-D-glucose 6-phosphate = beta-D-fructose 6-phosphate
- PfkA, 6-phosphofructokinase, ATP- or PPi-dependent (COG0205; EC 2.7.1.11;EC 2.7.1.90): P6M73_RS04055 (WP_277854849.1, 318 aa), P6M73_RS05575 (WP_277855126.1, 402 aa), P6M73_RS14045 (WP_277855785.1, 383 aa)
  beta-D-fructose 6-phosphate + ATP = beta-D-fructose 1,6-bisphosphate + ADP + H(+); beta-D-fructose 6-phosphate + diphosphate = beta-D-fructose 1,6-bisphosphate + phosphate + H(+)
- RbsK, 6-phosphofructokinase, ribokinase family (COG0524; EC 2.7.1.11): P6M73_RS03140 (WP_277854696.1, 92 aa), P6M73_RS06900 (WP_277855375.1, 368 aa), P6M73_RS08420 (WP_277855661.1, 296 aa), P6M73_RS11440 (WP_277853181.1, 261 aa), P6M73_RS13045 (WP_277853469.1, 273 aa), P6M73_RS14075 (WP_277853657.1, 323 aa), P6M73_RS15035 (WP_277853833.1, 291 aa)
  beta-D-fructose 6-phosphate + ATP = beta-D-fructose 1,6-bisphosphate + ADP + H(+)
- Fba1, Fructose bisphosphate aldolase, class I (COG3588; EC 4.1.2.13): P6M73_RS00775 (WP_277854281.1, 295 aa)
  beta-D-fructose 1,6-bisphosphate = D-glyceraldehyde 3-phosphate + dihydroxyacetone phosphate
- TpiA, Triosephosphate isomerase (COG0149; EC 5.3.1.1): P6M73_RS05630 (WP_277855137.1, 250 aa)
  D-glyceraldehyde 3-phosphate = dihydroxyacetone phosphate
- GapA, Glyceraldehyde-3-phosphate dehydrogenase (COG0057; EC 1.2.1.12): P6M73_RS05620 (WP_277855135.1, 341 aa), P6M73_RS14275 (WP_277853695.1, 339 aa)
  D-glyceraldehyde 3-phosphate + phosphate + NAD(+) = (2R)-3-phospho-glyceroyl phosphate + NADH + H(+)
- Pgk, 3-phosphoglycerate kinase (COG0126; EC 2.7.2.3): P6M73_RS05625 (WP_277855136.1, 400 aa)
  (2R)-3-phosphoglycerate + ATP = (2R)-3-phospho-glyceroyl phosphate + ADP
- GpmI, Phosphoglycerate mutase, BPG-independent (COG0696; EC 5.4.2.12): P6M73_RS05635 (WP_277855138.1, 512 aa)
  (2R)-2-phosphoglycerate = (2R)-3-phosphoglycerate
- ApgM, Phosphoglycerate mutase, BPG-independent, archaeal type (COG3635; EC 5.4.2.12): P6M73_RS02165 (WP_277854518.1, 416 aa)
  (2R)-2-phosphoglycerate = (2R)-3-phosphoglycerate
- Eno, Enolase (COG0148; EC 4.2.1.11): P6M73_RS05640 (WP_277855139.1, 431 aa)
  (2R)-2-phosphoglycerate = phosphoenolpyruvate + H2O
- PykF, Pyruvate kinase (COG0469; EC 2.7.1.40): P6M73_RS04060 (WP_277854850.1, 589 aa)
  pyruvate + ATP = phosphoenolpyruvate + ADP + H(+)
Not found in this genome: Glk (COG0837), Hxk (COG5026), OxdD (COG2140), Pfk2 (COG4809), Fba (COG0191), FbaB (COG1830), GpmA (COG0588)

Pathway or system: Glycolysis.
